Organism: Aegilops tauschii
Source: MapMan bin assignment (PLAZA 5.0)

Microtubule-destabilizing kinesin (1):
AET5Gv20917300

MAPKK-kinase (1):
AET5Gv20490900

MAPK-kinase (2):
AET4Gv20749500, AET7Gv20253800

MAP-kinase (3):
AET7Gv20751200, AET1Gv20488700, AET4Gv20512600

MapMan bin: Cell cycle organisation > cytokinesis > phragmoplast disassembly > NACK-PQR signalling pathway
Identifier: 13.4.4.1
Parent bin: Cell cycle organisation > cytokinesis > phragmoplast disassembly
Child terms with annotated genes: Cell cycle organisation > cytokinesis > phragmoplast disassembly > NACK-PQR signalling pathway > microtubule-destabilizing kinesin (NACK) (1); Cell cycle organisation > cytokinesis > phragmoplast disassembly > NACK-PQR signalling pathway > MAPKK-kinase (NPK/ANP) (1); Cell cycle organisation > cytokinesis > phragmoplast disassembly > NACK-PQR signalling pathway > MAPK-kinase (NQK/ANQ) (2); Cell cycle organisation > cytokinesis > phragmoplast disassembly > NACK-PQR signalling pathway > MAP-kinase (NRK/MPK) (3)
